phaeogem Undaria pinnatifida: H. pylori 26695 O-antigen biosynthesis
Organism: Undaria pinnatifida
3 reactions and 3 genes.

- UDP-α-D-galactose + α-D-GlcNAc-(1→2)-[α-D,D-Hep-(1→3)]3-α-D-Glu-(1→3)-[α-D-Glu-(1→6)]3-α-D,D-Hep-(1→3)-β-L-Fuc-(1→3)-α-D-GlcNAc-diphospho-ditrans,octacis-undecaprenol -> β-D-Gal-(1→4)-α-D-GlcNAc-(1→2)-[α-D,D-Hep-(1→3)]3-α-D-Glu-(1→3)-[α-D-Glu-(1→6)]3-α-D,D-Hep-(1→3)-β-L-Fuc-(1→3)-α-D-GlcNAc-diphospho-ditrans,octacis-undecaprenol + H+ + UDP in the cytosol. RXN2DNV-27, encoded by (UNPIN0269CG0140 and UNPIN0417CG0020) or (UNPIN0867CG0060).
- UDP-α-D-galactose + α-D-GlcNAc-(1→2)-β-D-Gal-(1→4)-[α-L-Fuc-(1→3)]-α-D-GlcNAc-(1→2)-[α-D,D-Hep-(1→3)]3-α-D-Glu-(1→3)-[α-D-Glu-(1→6)]3-α-D,D-Hep-(1→3)-β-L-Fuc-(1→3)-α-D-GlcNAc-diphospho-ditrans,octacis-undecaprenol -> β-D-Gal-(1→4)-α-D-GlcNAc-(1→2)-β-D-Gal-(1→4)-[α-L-Fuc-(1→3)]-α-D-GlcNAc-(1→2)-[α-D,D-Hep-(1→3)]3-α-D-Glu-(1→3)-[α-D-Glu-(1→6)]3-α-D,D-Hep-(1→3)-β-L-Fuc-(1→3)-α-D-GlcNAc-diphospho-ditrans,octacis-undecaprenol + H+ + UDP in the cytosol. RXN2DNV-30, encoded by (UNPIN0269CG0140 and UNPIN0417CG0020) or (UNPIN0867CG0060).
- UDP-α-D-galactose + β-D-GlcNAc-(1→3)-{β-D-Gal-(1→4)-[α-L-Fuc-(1→3)]-α-D-GlcNAc-(1→2)}2-[α-D,D-Hep-(1→3)]3-α-D-Glu-(1→3)-[α-D-Glu-(1→6)]3-α-D,D-Hep-(1→3)-β-L-Fuc-(1→3)-α-D-GlcNAc-diphospho-ditrans,octacis-undecaprenol -> β-D-Gal-(1→4)-β-D-GlcNAc-(1→3)-{β-D-Gal-(1→4)-[α-L-Fuc-(1→3)]-α-D-GlcNAc-(1→2)}2-[α-D,D-Hep-(1→3)]3-α-D-Glu-(1→3)-[α-D-Glu-(1→6)]3-α-D,D-Hep-(1→3)-β-L-Fuc-(1→3)-α-D-GlcNAc-diphospho-ditrans,octacis-undecaprenol + H+ + UDP in the cytosol. RXN2DNV-33, encoded by (UNPIN0269CG0140 and UNPIN0417CG0020) or (UNPIN0867CG0060).

Genes: UNPIN0269CG0140, UNPIN0417CG0020, UNPIN0867CG0060